Peptidoglycan biosynthesis in Antricoccus suffuscus

Class: Cell wall biogenesis. Proteins placed by automatic annotation (unreviewed entries).

Member: UDP-N-acetylmuramate dehydrogenase (EC 1.3.1.98). Genes: murB (CLV47_1348, A0A2T0YZD6)
  UDP-N-acetyl-alpha-D-muramate + NADP(+) = UDP-N-acetyl-3-O-(1-carboxyvinyl)-alpha-D-glucosamine + NADPH + H(+) [RHEA:12248]
Member: glutamate racemase (EC 5.1.1.3). Genes: murI (CLV47_13010, A0A2T0Z2B5)
  L-glutamate = D-glutamate [RHEA:12813]
Member: UDP-N-acetylmuramoyl-L-alanine--D-glutamate ligase (EC 6.3.2.9). Genes: murD (CLV47_110140, A0A2T0ZYI0)
  UDP-N-acetyl-alpha-D-muramoyl-L-alanine + D-glutamate + ATP = UDP-N-acetyl-alpha-D-muramoyl-L-alanyl-D-glutamate + ADP + phosphate + H(+) [RHEA:16429]
Member: UDP-N-acetylglucosamine 1-carboxyvinyltransferase (EC 2.5.1.7). Genes: murA (CLV47_11596, A0A2T0ZX55), murA (CLV47_10288, A0A2T1A475)
  phosphoenolpyruvate + UDP-N-acetyl-alpha-D-glucosamine = UDP-N-acetyl-3-O-(1-carboxyvinyl)-alpha-D-glucosamine + phosphate [RHEA:18681]
Member: UDP-N-acetylmuramate--L-alanine ligase (EC 6.3.2.8). Genes: murC (CLV47_110143, A0A2T0ZYI5)
  UDP-N-acetyl-alpha-D-muramate + L-alanine + ATP = UDP-N-acetyl-alpha-D-muramoyl-L-alanine + ADP + phosphate + H(+) [RHEA:23372]
Member: UDP-N-acetylmuramoyl-L-alanyl-D-glutamate--2,6-diaminopimelate ligase (EC 6.3.2.13). Genes: murE (CLV47_110138, A0A2T0ZYJ2)
  UDP-N-acetyl-alpha-D-muramoyl-L-alanyl-D-glutamate + meso-2,6-diaminopimelate + ATP = UDP-N-acetyl-alpha-D-muramoyl-L-alanyl-gamma-D-glutamyl-meso-2,6-diaminopimelate + ADP + phosphate + H(+) [RHEA:23676]
Member: phospho-N-acetylmuramoyl-pentapeptide-transferase (EC 2.7.8.13). Genes: mraY (CLV47_110139, A0A2T0ZYH8)
  UDP-N-acetyl-alpha-D-muramoyl-L-alanyl-gamma-D-glutamyl-meso-2,6-diaminopimeloyl-D-alanyl-D-alanine + di-trans,octa-cis-undecaprenyl phosphate = di-trans,octa-cis-undecaprenyl diphospho-N-acetyl-alpha-D-muramoyl-L-alanyl-D-glutamyl-meso-2,6-diaminopimeloyl-D-alanyl-D-alanine + UMP [RHEA:28386]
Member: undecaprenyldiphospho-muramoylpentapeptide beta-N-acetylglucosaminyltransferase (EC 2.4.1.227). Genes: murG (CLV47_110142, A0A2T0ZYP5)
  di-trans,octa-cis-undecaprenyl diphospho-N-acetyl-alpha-D-muramoyl-L-alanyl-D-glutamyl-meso-2,6-diaminopimeloyl-D-alanyl-D-alanine + UDP-N-acetyl-alpha-D-glucosamine = di-trans,octa-cis-undecaprenyl diphospho-[N-acetyl-alpha-D-glucosaminyl-(1->4)]-N-acetyl-alpha-D-muramoyl-L-alanyl-D-glutamyl-meso-2,6-diaminopimeloyl-D-alanyl-D-alanine + UDP + H(+) [RHEA:31227]
Other members. Genes: CLV47_13024 (A0A2T0Z2V4), CLV47_12610 (A0A2T0Z8R3), CLV47_11944 (A0A2T0ZSM5), CLV47_11044 (A0A2T0ZYJ1), CLV47_10498 (A0A2T1A2C5)
